EMBL GEMs Mycobacterium europaeum CSUR P1344: Histidine metabolism
Organism: Mycobacterium europaeum CSUR P1344
11 reactions and 14 genes.
The model file names no subsystems; reactions are grouped by the subsystem or pathway that their identifiers have in BiGG, VMH, KEGG or MetaCyc, so a group may be only a fragment of its pathway.

- Allantoate + H2O <=> (-)-Ureidoglycolate + Urea in the cytosol. Allantoate amidinohydrolase  reversible (EC 3.5.3.4), no gene assigned.
- ATP + Alpha-D-Ribose 5-phosphate <=> AMP + H+ + 5-Phospho-alpha-D-ribose 1-diphosphate in the cytosol. Phosphoribosylpyrophosphate synthetase (EC 2.7.6.1), encoded by WP_085239710.1 or WP_090421270.1.
- ATP + 5-Phospho-alpha-D-ribose 1-diphosphate => Diphosphate + 1-(5-Phosphoribosyl)-ATP in the cytosol. ATP phosphoribosyltransferase (EC 2.4.2.17), encoded by WP_090422257.1.
- H2O + 1-(5-Phosphoribosyl)-ATP => H+ + Diphosphate + 1-(5-Phosphoribosyl)-AMP in the cytosol. Phosphoribosyl-ATP pyrophosphatase (EC 3.6.1.31), encoded by WP_085239819.1.
- H2O + 1-(5-Phosphoribosyl)-AMP => 1-(5-Phosphoribosyl)-5-[(5-phosphoribosylamino)methylideneamino]imidazole-4-carboxamide in the cytosol. Phosphoribosyl-AMP cyclohydrolase (EC 3.5.4.19), encoded by WP_085238559.1.
- 1-(5-Phosphoribosyl)-5-[(5-phosphoribosylamino)methylideneamino]imidazole-4-carboxamide <=> 5-[(5-phospho-1-deoxyribulos-1-ylamino)methylideneamino]-1-(5-phosphoribosyl)imidazole-4-carboxamide in the cytosol. 1-(5-phosphoribosyl)-5-[(5-phosphoribosylamino)methylideneamino)imidazole-4-carboxamide isomerase (EC 5.3.1.16), encoded by WP_085238556.1.
- L-Glutamine + 5-[(5-phospho-1-deoxyribulos-1-ylamino)methylideneamino]-1-(5-phosphoribosyl)imidazole-4-carboxamide => 5-Amino-1-(5-Phospho-D-ribosyl)imidazole-4-carboxamide + D-erythro-1-(Imidazol-4-yl)glycerol 3-phosphate + L-Glutamate + H+ in the cytosol. Imidazole-glycerol-3-phosphate synthase (EC 4.1.3.-), encoded by WP_090421715.1.
- D-erythro-1-(Imidazol-4-yl)glycerol 3-phosphate => H2O + 3-(Imidazol-4-yl)-2-oxopropyl phosphate in the cytosol. Imidazoleglycerol-phosphate dehydratase (EC 4.2.1.19), encoded by WP_085238554.1.
- L-Glutamate + 3-(Imidazol-4-yl)-2-oxopropyl phosphate => 2-Oxoglutarate + L-Histidinol phosphate in the cytosol. Histidinol-phosphate transaminase (EC 2.6.1.9), encoded by WP_085238553.1 or WP_085242285.1 or WP_085242514.1 or WP_090421691.1.
- H2O + L-Histidinol phosphate => L-Histidinol + Phosphate in the cytosol. Histidinol-phosphatase (EC 3.1.3.15), encoded by WP_090422912.1.
- H2O + L-Histidinol + 2 NAD+ => 3 H+ + L-Histidine + 2 NADH in the cytosol. Histidinol dehydrogenase (EC 1.1.1.23), encoded by WP_090421710.1.

Genes: WP_090422257.1, WP_090421710.1, WP_090422912.1, WP_085238553.1, WP_085242285.1, WP_085242514.1, WP_090421691.1, WP_090421715.1, WP_085238554.1, WP_085238559.1, WP_085239819.1, WP_085238556.1, WP_085239710.1, WP_090421270.1